Menaquinone biosynthesis in Novosphingobium sediminicola

Class: Quinol/quinone metabolism. Proteins placed by automatic annotation (unreviewed entries).

Sub-pathway: menaquinol from 1,4-dihydroxy-2-naphthoate
Step 2 of 2: demethylmenaquinone methyltransferase (EC 2.1.1.163); 2-methoxy-6-polyprenyl-1,4-benzoquinol methylase (EC 2.1.1.201). Genes: ubiE (GGR38_001774, A0A7W6CG59)
  a 2-demethylmenaquinol + S-adenosyl-L-methionine = a menaquinol + S-adenosyl-L-homocysteine + H(+) [RHEA:42640]
  a 2-methoxy-6-(all-trans-polyprenyl)benzene-1,4-diol + S-adenosyl-L-methionine = a 5-methoxy-2-methyl-3-(all-trans-polyprenyl)benzene-1,4-diol + S-adenosyl-L-homocysteine + H(+) [RHEA:28286]
